Pyrimidine catabolism in Rhizobium rubi NBRC 13261
Subsystem of EMBL GEMs Rhizobium rubi NBRC 13261, a genome-scale metabolic model of Rhizobium rubi NBRC 13261. It holds 3 reactions and 2 genes.
The model file names no subsystems; reactions are grouped by the subsystem or pathway that their identifiers have in BiGG, VMH, KEGG or MetaCyc, so a group may be only a fragment of its pathway.

- 5,6-dihydrouracil + H2O → H+ + N-Carbamoyl-beta-alanine in the cytosol. Dihydropyrimidinase (5,6-dihydrouracil) (EC 3.5.2.2), encoded by WP_045232042.1.
- 2 H+ + H2O + N-Carbamoyl-beta-alanine → Beta-Alanine + CO2 + Ammonium in the cytosol. B-ureidopropionase (EC 3.5.1.6), encoded by WP_045231495.1.
- 5,6-dihydrouracil + Nicotinamide adenine dinucleotide phosphate ⇌ H+ + Nicotinamide adenine dinucleotide phosphate - reduced + Uracil in the cytosol. Dihydrouracil dehydrogenase (NADP) (EC 1.3.1.2), no gene assigned.

Genes: WP_045232042.1, WP_045231495.1